# Predicted complex PYM1-RBM8A-SDE2
Organism: Homo sapiens
Complex Portal accession: CPX-13156

Components:
- SDE2 (Splicing regulator SDE2, UniProt Q6IQ49)
- PYM1 (Partner of Y14 and mago, UniProt Q9BRP8)
- RBM8A (RNA-binding protein 8A, UniProt Q9Y5S9)

hu.MAP: huMAP3_01288.1
Evidence: machine learning method evidence used in automatic assertion (ECO:0008004)